Clusters of the STRING functional association network
Organism: Ophiocordyceps sp. camponotileonardi

Protein import into peroxisome matrix, docking, and Beta-oxidation of pristanoyl-CoA: CP532_0756 (TPR_REGION domain-containing protein); CP532_4810 (Ubiquitin-like domain-containing protein); CP532_1181 (AB hydrolase-1 domain-containing protein); CP532_3744 (Uncharacterized protein); CP532_3025 (Fungal_trans domain-containing protein); CP532_5779 (Uncharacterized protein); CP532_3605 (Uncharacterized protein); CP532_1898 (SH3 domain-containing protein); CP532_2973 (Pex14_N domain-containing protein); CP532_5824 (SCP2 domain-containing protein)
Protein import into peroxisome matrix, docking, and Biosynthesis of maresins: CP532_0756 (TPR_REGION domain-containing protein); CP532_1181 (AB hydrolase-1 domain-containing protein); CP532_3605 (Uncharacterized protein); CP532_1898 (SH3 domain-containing protein); CP532_2973 (Pex14_N domain-containing protein)
Fatty acid biosynthesis, and Terpene cyclase PaxB-like: CP532_4358 (Uncharacterized protein); CP532_2561 (Uncharacterized protein); CP532_4656 (Uncharacterized protein); CP532_6410 (Uncharacterized protein); CP532_6322 (3-oxoacyl-[acyl-carrier-protein] synthase); CP532_4605 (Uncharacterized protein); CP532_0439 (PKS_ER domain-containing protein); CP532_5498 (AB hydrolase-1 domain-containing protein); CP532_3381 (Uncharacterized protein); CP532_5871 (Uncharacterized protein)
Biotin metabolism, and Pentitol metabolic process: CP532_2561 (Uncharacterized protein); CP532_4656 (Uncharacterized protein); CP532_6322 (3-oxoacyl-[acyl-carrier-protein] synthase); CP532_4605 (Uncharacterized protein); CP532_0439 (PKS_ER domain-containing protein)
Mixed, incl. Regulation of sister chromatid segregation, and Kinesins: CP532_4235 (RING-type domain-containing protein); CP532_4232 (Cyclin N-terminal domain-containing protein); CP532_0371 (Uncharacterized protein); CP532_4548 (Kinesin motor domain-containing protein); CP532_2110 (CULLIN_2 domain-containing protein); CP532_4233 (UBIQUITIN_CONJUGAT_2 domain-containing protein); CP532_1506 (Protein kinase domain-containing protein); CP532_0035 (Uncharacterized protein); CP532_6444 (Protein kinase domain-containing protein); CP532_0931 (Kinesin-like protein); CP532_4569 (WD_REPEATS_REGION domain-containing protein); CP532_3260 (Uncharacterized protein); CP532_3928 (Uncharacterized protein); CP532_3362 (Kinesin motor domain-containing protein); CP532_4920 (UBIQUITIN_CONJUGAT_2 domain-containing protein); CP532_2600 (HORMA domain-containing protein); CP532_2565 (Protein kinase domain-containing protein); CP532_2749 (INCENP_ARK-bind domain-containing protein); CP532_5730 (Uncharacterized protein); CP532_6529 (Kinesin-like protein); CP532_0832 (Cyclin-dependent kinases regulatory subunit); CP532_5676 (Uncharacterized protein); CP532_1346 (Uncharacterized protein); CP532_0954 (Uncharacterized protein); CP532_5979 (Cyclin N-terminal domain-containing protein); CP532_2051 (Uncharacterized protein); CP532_1420 (Protein kinase domain-containing protein); CP532_4809 (Uncharacterized protein); CP532_6977 (Uncharacterized protein); CP532_1930 (Uncharacterized protein); CP532_3945 (Cupin type-1 domain-containing protein); CP532_3823 (TPR_REGION domain-containing protein); CP532_3976 (Uncharacterized protein); CP532_3401 (Protein kinase domain-containing protein); CP532_3809 (Uncharacterized protein); CP532_4132 (Kinesin-like protein); CP532_5055 (Uncharacterized protein); CP532_0708 (WD_REPEATS_REGION domain-containing protein); CP532_3242 (Kinesin motor domain-containing protein); CP532_1716 (DOC domain-containing protein); CP532_2191 (Clr5 domain-containing protein); CP532_2284 (Uncharacterized protein); ALA1 (Alanine--tRNA ligase); CP532_0651 (ANAPC5 domain-containing protein)
Mixed, incl. Anaphase-promoting complex, and Cyclin E associated events during G1/S transition: CP532_4235 (RING-type domain-containing protein); CP532_4232 (Cyclin N-terminal domain-containing protein); CP532_0371 (Uncharacterized protein); CP532_2110 (CULLIN_2 domain-containing protein); CP532_4233 (UBIQUITIN_CONJUGAT_2 domain-containing protein); CP532_1506 (Protein kinase domain-containing protein); CP532_0035 (Uncharacterized protein); CP532_6444 (Protein kinase domain-containing protein); CP532_4569 (WD_REPEATS_REGION domain-containing protein); CP532_3260 (Uncharacterized protein); CP532_3928 (Uncharacterized protein); CP532_4920 (UBIQUITIN_CONJUGAT_2 domain-containing protein); CP532_2600 (HORMA domain-containing protein); CP532_2749 (INCENP_ARK-bind domain-containing protein); CP532_5730 (Uncharacterized protein); CP532_0832 (Cyclin-dependent kinases regulatory subunit); CP532_0954 (Uncharacterized protein); CP532_5979 (Cyclin N-terminal domain-containing protein); CP532_2051 (Uncharacterized protein); CP532_1420 (Protein kinase domain-containing protein); CP532_4809 (Uncharacterized protein); CP532_6977 (Uncharacterized protein); CP532_1930 (Uncharacterized protein); CP532_3945 (Cupin type-1 domain-containing protein); CP532_3823 (TPR_REGION domain-containing protein); CP532_3401 (Protein kinase domain-containing protein); CP532_3809 (Uncharacterized protein); CP532_5055 (Uncharacterized protein); CP532_0708 (WD_REPEATS_REGION domain-containing protein); CP532_1716 (DOC domain-containing protein); CP532_2191 (Clr5 domain-containing protein); CP532_2284 (Uncharacterized protein); ALA1 (Alanine--tRNA ligase); CP532_0651 (ANAPC5 domain-containing protein)
Anaphase-promoting complex, and Cyclin E associated events during G1/S transition: CP532_4235 (RING-type domain-containing protein); CP532_4232 (Cyclin N-terminal domain-containing protein); CP532_0371 (Uncharacterized protein); CP532_2110 (CULLIN_2 domain-containing protein); CP532_4233 (UBIQUITIN_CONJUGAT_2 domain-containing protein); CP532_0035 (Uncharacterized protein); CP532_6444 (Protein kinase domain-containing protein); CP532_4569 (WD_REPEATS_REGION domain-containing protein); CP532_3260 (Uncharacterized protein); CP532_4920 (UBIQUITIN_CONJUGAT_2 domain-containing protein); CP532_2600 (HORMA domain-containing protein); CP532_5730 (Uncharacterized protein); CP532_0832 (Cyclin-dependent kinases regulatory subunit); CP532_0954 (Uncharacterized protein); CP532_5979 (Cyclin N-terminal domain-containing protein); CP532_2051 (Uncharacterized protein); CP532_1420 (Protein kinase domain-containing protein); CP532_4809 (Uncharacterized protein); CP532_1930 (Uncharacterized protein); CP532_3823 (TPR_REGION domain-containing protein); CP532_3401 (Protein kinase domain-containing protein); CP532_3809 (Uncharacterized protein); CP532_5055 (Uncharacterized protein); CP532_0708 (WD_REPEATS_REGION domain-containing protein); CP532_1716 (DOC domain-containing protein); CP532_2191 (Clr5 domain-containing protein); CP532_2284 (Uncharacterized protein); ALA1 (Alanine--tRNA ligase); CP532_0651 (ANAPC5 domain-containing protein)
Long-chain fatty acid metabolic process, and Protein depalmitoylation: CP532_0029 (Uncharacterized protein); CP532_6366 (Carrier domain-containing protein); CP532_6376 (PKS_AT domain-containing protein); CP532_2506 (AMP-binding domain-containing protein); CP532_5321 (AMP-binding domain-containing protein); CP532_5536 (Uncharacterized protein); CP532_2507 (WD_REPEATS_REGION domain-containing protein)
Mixed, incl. Steroid biosynthetic process, and Carbon-nitrogen ligase activity, with glutamine as amido-N-donor: CP532_3078 (Uncharacterized protein); CP532_3075 (Uncharacterized protein); CP532_2568 (Uncharacterized protein); CP532_0913 (Uncharacterized protein); CP532_4836 (Uncharacterized protein); CP532_0860 (Fatty acid hydroxylase domain-containing protein); CP532_1455 (Fatty acid hydroxylase domain-containing protein); CP532_5221 (Cytochrome b5 heme-binding domain-containing protein); CP532_6543 (Uncharacterized protein); CP532_6275 (Epimerase domain-containing protein); CP532_4759 (3Beta_HSD domain-containing protein); CP532_1242 (Ceramide very long chain fatty acid hydroxylase); CP532_0056 (UDENN domain-containing protein); CP532_3190 (Uncharacterized protein); CP532_3356 (Uncharacterized protein); CP532_3882 (Fatty acid hydroxylase domain-containing protein); CP532_1955 (Uncharacterized protein); CP532_0992 (EXPERA domain-containing protein); CP532_5128 (Uncharacterized protein); CP532_1263 (VWFA domain-containing protein); CP532_6962 (Uncharacterized protein); CP532_0771 (FAD_binding_3 domain-containing protein); CP532_3487 (Uncharacterized protein); CP532_1324 (Fatty acid hydroxylase domain-containing protein); CP532_1272 (Uncharacterized protein); CP532_4969 (Uncharacterized protein); CP532_3322 (Uncharacterized protein); CP532_3549 (3Beta_HSD domain-containing protein); CP532_0837 (Uncharacterized protein); CP532_5810 (Uncharacterized protein); CP532_3029 (Fatty acid hydroxylase domain-containing protein); CP532_3454 (Uncharacterized protein); CP532_0312 (FAD_binding_3 domain-containing protein); CP532_5606 (Uncharacterized protein); CP532_1390 (FAD-binding PCMH-type domain-containing protein); CP532_1863 (Uncharacterized protein); CP532_5875 (Terpene cyclase/mutase family member); CP532_0184 (FAD-binding PCMH-type domain-containing protein); CP532_5419 (Sterol 24-C-methyltransferase); CP532_7024 (Uncharacterized protein); CP532_1870 (Uncharacterized protein); CP532_6140 (FAD_binding_3 domain-containing protein); CP532_3833 (RmlD_sub_bind domain-containing protein); CP532_6185 (Uncharacterized protein); CP532_5512 (Uncharacterized protein); CP532_6266 (Methyltranfer_dom domain-containing protein)
Anaphase-promoting complex, and Inactivation of APC/C via direct inhibition of the APC/C complex: CP532_4235 (RING-type domain-containing protein); CP532_0371 (Uncharacterized protein); CP532_2110 (CULLIN_2 domain-containing protein); CP532_4233 (UBIQUITIN_CONJUGAT_2 domain-containing protein); CP532_0035 (Uncharacterized protein); CP532_4569 (WD_REPEATS_REGION domain-containing protein); CP532_3260 (Uncharacterized protein); CP532_4920 (UBIQUITIN_CONJUGAT_2 domain-containing protein); CP532_2600 (HORMA domain-containing protein); CP532_5730 (Uncharacterized protein); CP532_0954 (Uncharacterized protein); CP532_2051 (Uncharacterized protein); CP532_1930 (Uncharacterized protein); CP532_3823 (TPR_REGION domain-containing protein); CP532_3809 (Uncharacterized protein); CP532_0708 (WD_REPEATS_REGION domain-containing protein); CP532_1716 (DOC domain-containing protein); CP532_0651 (ANAPC5 domain-containing protein)
Steroid biosynthetic process, and Carbon-nitrogen ligase activity, with glutamine as amido-N-donor: CP532_3075 (Uncharacterized protein); CP532_0913 (Uncharacterized protein); CP532_4836 (Uncharacterized protein); CP532_0860 (Fatty acid hydroxylase domain-containing protein); CP532_1455 (Fatty acid hydroxylase domain-containing protein); CP532_6543 (Uncharacterized protein); CP532_6275 (Epimerase domain-containing protein); CP532_4759 (3Beta_HSD domain-containing protein); CP532_1242 (Ceramide very long chain fatty acid hydroxylase); CP532_3190 (Uncharacterized protein); CP532_3356 (Uncharacterized protein); CP532_3882 (Fatty acid hydroxylase domain-containing protein); CP532_1955 (Uncharacterized protein); CP532_0992 (EXPERA domain-containing protein); CP532_5128 (Uncharacterized protein); CP532_6962 (Uncharacterized protein); CP532_3487 (Uncharacterized protein); CP532_1324 (Fatty acid hydroxylase domain-containing protein); CP532_1272 (Uncharacterized protein); CP532_3322 (Uncharacterized protein); CP532_3549 (3Beta_HSD domain-containing protein); CP532_0837 (Uncharacterized protein); CP532_5810 (Uncharacterized protein); CP532_5606 (Uncharacterized protein); CP532_1390 (FAD-binding PCMH-type domain-containing protein); CP532_1863 (Uncharacterized protein); CP532_5875 (Terpene cyclase/mutase family member); CP532_0184 (FAD-binding PCMH-type domain-containing protein); CP532_5419 (Sterol 24-C-methyltransferase); CP532_7024 (Uncharacterized protein); CP532_1870 (Uncharacterized protein); CP532_3833 (RmlD_sub_bind domain-containing protein); CP532_6185 (Uncharacterized protein); CP532_5512 (Uncharacterized protein); CP532_6266 (Methyltranfer_dom domain-containing protein)
Steroid biosynthetic process, and Cholestenol delta-isomerase activity: CP532_3075 (Uncharacterized protein); CP532_0913 (Uncharacterized protein); CP532_4836 (Uncharacterized protein); CP532_0860 (Fatty acid hydroxylase domain-containing protein); CP532_1455 (Fatty acid hydroxylase domain-containing protein); CP532_6543 (Uncharacterized protein); CP532_6275 (Epimerase domain-containing protein); CP532_4759 (3Beta_HSD domain-containing protein); CP532_1242 (Ceramide very long chain fatty acid hydroxylase); CP532_3190 (Uncharacterized protein); CP532_3882 (Fatty acid hydroxylase domain-containing protein); CP532_1955 (Uncharacterized protein); CP532_0992 (EXPERA domain-containing protein); CP532_5128 (Uncharacterized protein); CP532_6962 (Uncharacterized protein); CP532_3487 (Uncharacterized protein); CP532_1324 (Fatty acid hydroxylase domain-containing protein); CP532_1272 (Uncharacterized protein); CP532_3549 (3Beta_HSD domain-containing protein); CP532_0837 (Uncharacterized protein); CP532_5606 (Uncharacterized protein); CP532_1390 (FAD-binding PCMH-type domain-containing protein); CP532_1863 (Uncharacterized protein); CP532_5875 (Terpene cyclase/mutase family member); CP532_0184 (FAD-binding PCMH-type domain-containing protein); CP532_5419 (Sterol 24-C-methyltransferase); CP532_7024 (Uncharacterized protein); CP532_1870 (Uncharacterized protein); CP532_6185 (Uncharacterized protein); CP532_5512 (Uncharacterized protein)
Anaphase-promoting complex, and Cyclin, C-terminal domain: CP532_4235 (RING-type domain-containing protein); CP532_2110 (CULLIN_2 domain-containing protein); CP532_4233 (UBIQUITIN_CONJUGAT_2 domain-containing protein); CP532_3260 (Uncharacterized protein); CP532_4920 (UBIQUITIN_CONJUGAT_2 domain-containing protein); CP532_5730 (Uncharacterized protein); CP532_0954 (Uncharacterized protein); CP532_2051 (Uncharacterized protein); CP532_3823 (TPR_REGION domain-containing protein); CP532_3809 (Uncharacterized protein); CP532_0708 (WD_REPEATS_REGION domain-containing protein); CP532_1716 (DOC domain-containing protein); CP532_0651 (ANAPC5 domain-containing protein)
Steroid biosynthetic process: CP532_3075 (Uncharacterized protein); CP532_0913 (Uncharacterized protein); CP532_0860 (Fatty acid hydroxylase domain-containing protein); CP532_1455 (Fatty acid hydroxylase domain-containing protein); CP532_6543 (Uncharacterized protein); CP532_6275 (Epimerase domain-containing protein); CP532_4759 (3Beta_HSD domain-containing protein); CP532_1242 (Ceramide very long chain fatty acid hydroxylase); CP532_3190 (Uncharacterized protein); CP532_3882 (Fatty acid hydroxylase domain-containing protein); CP532_1955 (Uncharacterized protein); CP532_0992 (EXPERA domain-containing protein); CP532_5128 (Uncharacterized protein); CP532_6962 (Uncharacterized protein); CP532_3487 (Uncharacterized protein); CP532_1324 (Fatty acid hydroxylase domain-containing protein); CP532_1272 (Uncharacterized protein); CP532_3549 (3Beta_HSD domain-containing protein); CP532_5606 (Uncharacterized protein); CP532_1390 (FAD-binding PCMH-type domain-containing protein); CP532_5875 (Terpene cyclase/mutase family member); CP532_0184 (FAD-binding PCMH-type domain-containing protein); CP532_5419 (Sterol 24-C-methyltransferase); CP532_7024 (Uncharacterized protein); CP532_5512 (Uncharacterized protein)
Steroid biosynthetic process: CP532_3075 (Uncharacterized protein); CP532_0860 (Fatty acid hydroxylase domain-containing protein); CP532_1455 (Fatty acid hydroxylase domain-containing protein); CP532_6543 (Uncharacterized protein); CP532_4759 (3Beta_HSD domain-containing protein); CP532_1242 (Ceramide very long chain fatty acid hydroxylase); CP532_3190 (Uncharacterized protein); CP532_3882 (Fatty acid hydroxylase domain-containing protein); CP532_1955 (Uncharacterized protein); CP532_5128 (Uncharacterized protein); CP532_6962 (Uncharacterized protein); CP532_3487 (Uncharacterized protein); CP532_1324 (Fatty acid hydroxylase domain-containing protein); CP532_1272 (Uncharacterized protein); CP532_3549 (3Beta_HSD domain-containing protein); CP532_5606 (Uncharacterized protein); CP532_5875 (Terpene cyclase/mutase family member); CP532_5419 (Sterol 24-C-methyltransferase); CP532_7024 (Uncharacterized protein); CP532_5512 (Uncharacterized protein)
Ergosterol biosynthetic process, and Sterol 14-demethylase activity: CP532_3075 (Uncharacterized protein); CP532_0860 (Fatty acid hydroxylase domain-containing protein); CP532_6543 (Uncharacterized protein); CP532_4759 (3Beta_HSD domain-containing protein); CP532_3882 (Fatty acid hydroxylase domain-containing protein); CP532_1955 (Uncharacterized protein); CP532_5128 (Uncharacterized protein); CP532_3487 (Uncharacterized protein); CP532_1324 (Fatty acid hydroxylase domain-containing protein); CP532_5606 (Uncharacterized protein); CP532_5875 (Terpene cyclase/mutase family member); CP532_5419 (Sterol 24-C-methyltransferase); CP532_5512 (Uncharacterized protein)
Ergosterol biosynthetic process: CP532_3075 (Uncharacterized protein); CP532_5128 (Uncharacterized protein); CP532_1324 (Fatty acid hydroxylase domain-containing protein); CP532_5606 (Uncharacterized protein); CP532_5419 (Sterol 24-C-methyltransferase)
Mixed, incl. Sesquiterpenoid and triterpenoid biosynthesis, and Sterol 14-demethylase activity: CP532_0860 (Fatty acid hydroxylase domain-containing protein); CP532_6543 (Uncharacterized protein); CP532_4759 (3Beta_HSD domain-containing protein); CP532_1955 (Uncharacterized protein); CP532_3487 (Uncharacterized protein); CP532_5875 (Terpene cyclase/mutase family member)
Protein K11-linked ubiquitination, and Anaphase-promoting complex, cyclosome, subunit 3: CP532_2110 (CULLIN_2 domain-containing protein); CP532_3260 (Uncharacterized protein); CP532_0954 (Uncharacterized protein); CP532_2051 (Uncharacterized protein); CP532_3823 (TPR_REGION domain-containing protein); CP532_3809 (Uncharacterized protein); CP532_1716 (DOC domain-containing protein); CP532_0651 (ANAPC5 domain-containing protein)
FAD-binding domain, and Fatty acid desaturase: CP532_3078 (Uncharacterized protein); CP532_5221 (Cytochrome b5 heme-binding domain-containing protein); CP532_3029 (Fatty acid hydroxylase domain-containing protein); CP532_0312 (FAD_binding_3 domain-containing protein); CP532_6140 (FAD_binding_3 domain-containing protein)
FAD binding domain , and FMN-dependent dehydrogenase: CP532_4155 (FAD-binding PCMH-type domain-containing protein); CP532_0398 (Uncharacterized protein); CP532_1459 (Uncharacterized protein); CP532_3632 (FAD-binding PCMH-type domain-containing protein); CP532_4421 (FAD-binding PCMH-type domain-containing protein); CP532_2148 (Uncharacterized protein); CP532_1136 (FAD-binding PCMH-type domain-containing protein); CP532_0724 (FAD-binding PCMH-type domain-containing protein); CP532_6395 (FMN hydroxy acid dehydrogenase domain-containing protein); CP532_4709 (Uncharacterized protein); CP532_2582 (FAD-binding PCMH-type domain-containing protein); CP532_2761 (WD_REPEATS_REGION domain-containing protein); CP532_6925 (FMN hydroxy acid dehydrogenase domain-containing protein); CP532_3044 (FAD-binding PCMH-type domain-containing protein); CP532_0668 (FAD-binding PCMH-type domain-containing protein); CP532_5580 (FAD-binding PCMH-type domain-containing protein); CP532_5479 (Uncharacterized protein); CP532_3450 (FAD-binding PCMH-type domain-containing protein); CP532_6241 (FAD-binding PCMH-type domain-containing protein)
FAD binding domain , and FMN-dependent dehydrogenase: CP532_4155 (FAD-binding PCMH-type domain-containing protein); CP532_3632 (FAD-binding PCMH-type domain-containing protein); CP532_4421 (FAD-binding PCMH-type domain-containing protein); CP532_2148 (Uncharacterized protein); CP532_1136 (FAD-binding PCMH-type domain-containing protein); CP532_6395 (FMN hydroxy acid dehydrogenase domain-containing protein); CP532_4709 (Uncharacterized protein); CP532_2582 (FAD-binding PCMH-type domain-containing protein); CP532_6925 (FMN hydroxy acid dehydrogenase domain-containing protein); CP532_5580 (FAD-binding PCMH-type domain-containing protein); CP532_3450 (FAD-binding PCMH-type domain-containing protein)
FMN-dependent dehydrogenase, and FAD-linked oxidase, C-terminal: CP532_2148 (Uncharacterized protein); CP532_1136 (FAD-binding PCMH-type domain-containing protein); CP532_6395 (FMN hydroxy acid dehydrogenase domain-containing protein); CP532_6925 (FMN hydroxy acid dehydrogenase domain-containing protein); CP532_3450 (FAD-binding PCMH-type domain-containing protein)
Mixed, incl. Protein of unknown function DUF1365, and Ribosomal protein L26/L24, KOW domain: CP532_2671 (KOW domain-containing protein); CP532_5955 (PKS_MT domain-containing protein); CP532_1553 (Uncharacterized protein); CP532_1788 (Uncharacterized protein); CP532_6637 (Amino_oxidase domain-containing protein)
Mixed, incl. UDP-glucuronosyl/UDP-glucosyltransferase, and Sulfation: CP532_1654 (S5A_REDUCTASE domain-containing protein); CP532_4551 (S5A_REDUCTASE domain-containing protein); CP532_2876 (Uncharacterized protein); CP532_5759 (Uncharacterized protein); CP532_3113 (Uncharacterized protein); CP532_1516 (Uncharacterized protein); CP532_6471 (Glyco_transf_28 domain-containing protein); CP532_0189 (Uncharacterized protein); CP532_5476 (GFA domain-containing protein); CP532_2285 (Uncharacterized protein); CP532_2198 (Uncharacterized protein); CP532_5518 (ENDO3c domain-containing protein); CP532_2254 (Uncharacterized protein); CP532_6259 (Sterol 3-beta-glucosyltransferase)
Mixed, incl. 3-oxo-5-alpha-steroid 4-dehydrogenase activity, and Lipid glycosylation: CP532_1654 (S5A_REDUCTASE domain-containing protein); CP532_4551 (S5A_REDUCTASE domain-containing protein); CP532_3113 (Uncharacterized protein); CP532_6471 (Glyco_transf_28 domain-containing protein); CP532_2285 (Uncharacterized protein); CP532_2254 (Uncharacterized protein)
Biosynthesis of unsaturated fatty acids, and Hormone transport: CP532_3154 (Elongation of fatty acids protein); CP532_2425 (Zn(2)-C6 fungal-type domain-containing protein); CP532_0241 (Uncharacterized protein); CP532_1204 (S5A_REDUCTASE domain-containing protein); CP532_6964 (Uncharacterized protein); CP532_1216 (Uncharacterized protein); CP532_4353 (BZIP domain-containing protein); CP532_0861 (BZIP domain-containing protein); CP532_2683 (Cytochrome b5 heme-binding domain-containing protein); CP532_1276 (MFS domain-containing protein); CP532_5361 (BZIP domain-containing protein); CP532_5143 (Very-long-chain 3-oxoacyl-CoA reductase); CP532_6914 (Zn(2)-C6 fungal-type domain-containing protein); CP532_0018 (Uncharacterized protein); CP532_4251 (Uncharacterized protein); CP532_5679 (Uncharacterized protein); CP532_0887 (Uncharacterized protein); CP532_4210 (Elongation of fatty acids protein); CP532_0838 (Uncharacterized protein); CP532_0889 (Acyl-CoA desaturase); CP532_4093 (MFS domain-containing protein)
Fatty acid elongation, and Fatty acid desaturase: CP532_3154 (Elongation of fatty acids protein); CP532_0241 (Uncharacterized protein); CP532_1204 (S5A_REDUCTASE domain-containing protein); CP532_6964 (Uncharacterized protein); CP532_4353 (BZIP domain-containing protein); CP532_0861 (BZIP domain-containing protein); CP532_2683 (Cytochrome b5 heme-binding domain-containing protein); CP532_5361 (BZIP domain-containing protein); CP532_5143 (Very-long-chain 3-oxoacyl-CoA reductase); CP532_6914 (Zn(2)-C6 fungal-type domain-containing protein); CP532_0018 (Uncharacterized protein); CP532_5679 (Uncharacterized protein); CP532_4210 (Elongation of fatty acids protein); CP532_0838 (Uncharacterized protein); CP532_0889 (Acyl-CoA desaturase)
Synthesis of very long-chain fatty acyl-CoAs, and Fatty acid desaturase: CP532_3154 (Elongation of fatty acids protein); CP532_1204 (S5A_REDUCTASE domain-containing protein); CP532_0861 (BZIP domain-containing protein); CP532_2683 (Cytochrome b5 heme-binding domain-containing protein); CP532_5361 (BZIP domain-containing protein); CP532_5143 (Very-long-chain 3-oxoacyl-CoA reductase); CP532_5679 (Uncharacterized protein); CP532_4210 (Elongation of fatty acids protein); CP532_0838 (Uncharacterized protein); CP532_0889 (Acyl-CoA desaturase)
